Organism: Vaccinium macrocarpon
Source: MapMan bin assignment (PLAZA 5.0)

Genes assigned to this bin (1):
- vmacro17227

MapMan bin: RNA processing > messenger ribonucleoparticle (mRNP) export > TREX-2 mRNP trafficking complex > component PCID2/Thp1
Identifier: 16.10.2.2
Parent bin: RNA processing > messenger ribonucleoparticle (mRNP) export > TREX-2 mRNP trafficking complex
